L-valine degradation in Enhydra lutris kenyoni

Class: Amino-acid degradation. Proteins placed by automatic annotation (unreviewed entries).

Member: 3-hydroxyisobutyrate dehydrogenase (EC 1.1.1.31). Genes: LOC111147347 (A0A2Y9JDE6)
  3-hydroxy-2-methylpropanoate + NAD(+) = 2-methyl-3-oxopropanoate + NADH + H(+) [RHEA:17681]
Member: 3-hydroxyisobutyryl-CoA hydrolase (EC 3.1.2.4). Genes: LOC111141560 (A0A2Y9IMJ8)
  3-hydroxy-2-methylpropanoyl-CoA + H2O = 3-hydroxy-2-methylpropanoate + CoA + H(+) [RHEA:20888]
